Arginine and proline metabolism - Paraburkholderia bonniea
KEGG pathway pbon00330
Organism: Paraburkholderia bonniea (Prokaryotes > Bacteria > Betaproteobacteria > Paraburkholderia)
Genes are placed on KEGG's reference pathway by orthology. The organism may not use every step.
Class: Metabolism > Amino acid metabolism

Arginine succinyltransferase pathway, arginine => glutamate (module M00879, complete in this genome):
(1) L-Arginine => N2-Succinyl-L-arginine. Succinyl-CoA + L-Arginine <=> CoA + N2-Succinyl-L-arginine (R00832, EC 2.3.1.109). Catalysed by arginine N-succinyltransferase: astA (QS306_08515), QS306_08520.
(2) N2-Succinyl-L-arginine => N2-Succinyl-L-ornithine. N2-Succinyl-L-arginine + 2 H2O <=> N2-Succinyl-L-ornithine + CO2 + 2 Ammonia (R04189, EC 3.5.3.23). Catalysed by succinylarginine dihydrolase: astB (QS306_08505).
(3) N2-Succinyl-L-ornithine => N-Succinyl-L-glutamate 5-semialdehyde. N2-Succinyl-L-ornithine + 2-Oxoglutarate <=> N-Succinyl-L-glutamate 5-semialdehyde + L-Glutamate (R04217, EC 2.6.1.81). Catalysed by succinylornithine aminotransferase: QS306_08525.
(4) N-Succinyl-L-glutamate 5-semialdehyde => N-Succinyl-L-glutamate. N-Succinyl-L-glutamate 5-semialdehyde + NAD+ + H2O <=> N-Succinyl-L-glutamate + NADH + H+ (R05049, EC 1.2.1.71). Catalysed by succinylglutamic semialdehyde dehydrogenase: astD (QS306_08510).
(5) N-Succinyl-L-glutamate => L-Glutamate. N-Succinyl-L-glutamate + H2O <=> L-Glutamate + Succinate (R00411, EC 3.5.1.96). Catalysed by succinylglutamate desuccinylase: astE (QS306_08500).

Proline biosynthesis, glutamate => proline (module M00015, complete in this genome):
(1) L-Glutamate => L-Glutamyl 5-phosphate. ATP + L-Glutamate <=> ADP + L-Glutamyl 5-phosphate (R00239, EC 2.7.2.11). Catalysed by glutamate 5-kinase: proB (QS306_12485).
(2) L-Glutamyl 5-phosphate => L-Glutamate 5-semialdehyde. L-Glutamate 5-semialdehyde + Orthophosphate + NADP+ <=> L-Glutamyl 5-phosphate + NADPH + H+ (R03313, EC 1.2.1.41). Catalysed by glutamate-5-semialdehyde dehydrogenase: QS306_12235.
(3) L-Glutamate 5-semialdehyde <=> (S)-1-Pyrroline-5-carboxylate. L-Glutamate 5-semialdehyde <=> (S)-1-Pyrroline-5-carboxylate + H2O (R03314). Non-enzymatic.
(4) (S)-1-Pyrroline-5-carboxylate <=> L-Proline. L-Proline + NADP+ <=> (S)-1-Pyrroline-5-carboxylate + NADPH + H+ (R01251, EC 1.5.1.2). Catalysed by pyrroline-5-carboxylate reductase: proC (QS306_11870).

Proline degradation, proline => glutamate (module M00970, complete in this genome):
(1) L-Proline => (S)-1-Pyrroline-5-carboxylate. L-Proline + Quinone <=> (S)-1-Pyrroline-5-carboxylate + Hydroquinone (R01253, EC 1.5.5.2). Catalysed by RHH-type transcriptional regulator, proline utilization regulon repressor / proline dehydrogenase / delta 1-pyrroline-5-carboxylate dehydrogenase: putA (QS306_01375).
(2) (S)-1-Pyrroline-5-carboxylate <=> L-Glutamate 5-semialdehyde. L-Glutamate 5-semialdehyde <=> (S)-1-Pyrroline-5-carboxylate + H2O (R03314). Non-enzymatic.
(3) L-Glutamate 5-semialdehyde => L-Glutamate. L-Glutamate 5-semialdehyde + NADP+ + H2O <=> L-Glutamate + NADPH + H+ (R13148, EC 1.2.1.88). Catalysed by RHH-type transcriptional regulator, proline utilization regulon repressor / proline dehydrogenase / delta 1-pyrroline-5-carboxylate dehydrogenase: putA.

GABA biosynthesis, prokaryotes, putrescine => GABA (module M00136, partly present):
(1) Putrescine => gamma-L-Glutamylputrescine. Reaction R07414. No gene is listed for this step.
(2) gamma-L-Glutamylputrescine => gamma-Glutamyl-gamma-aminobutyraldehyde. gamma-L-Glutamylputrescine + H2O + Oxygen <=> gamma-Glutamyl-gamma-aminobutyraldehyde + Ammonia + Hydrogen peroxide (R07415, EC 1.4.3.-). Catalysed by gamma-glutamylputrescine oxidase: QS306_15000.
(3) gamma-Glutamyl-gamma-aminobutyraldehyde => 4-(L-gamma-Glutamylamino)butanoate. gamma-Glutamyl-gamma-aminobutyraldehyde + NAD+ + H2O <=> 4-(L-gamma-Glutamylamino)butanoate + NADH + H+ (R07417, EC 1.2.1.99). Catalysed by 4-(gamma-glutamylamino)butanal dehydrogenase: QS306_15040. Alternatively: gamma-Glutamyl-gamma-aminobutyraldehyde + NADP+ + H2O <=> 4-(L-gamma-Glutamylamino)butanoate + NADPH + H+ (R07418, EC 1.2.1.99). Catalysed by 4-(gamma-glutamylamino)butanal dehydrogenase: QS306_15040.
(4) 4-(L-gamma-Glutamylamino)butanoate => 4-Aminobutanoate. Reaction R07419. No gene is listed for this step.

Further reactions:
  L-Arginine => Agmatine. L-Arginine <=> Agmatine + CO2 (R00566, EC 4.1.1.19). Catalysed by arginine decarboxylase: QS306_10425.
  N4-Acetylaminobutanal => 4-Acetamidobutanoate. N4-Acetylaminobutanal + NAD+ + H2O <=> 4-Acetamidobutanoate + NADH + H+ (R05050, EC 1.2.1.3). Catalysed by aldehyde dehydrogenase (NAD+): QS306_01995.
  (S)-1-Pyrroline-5-carboxylate <=> L-Proline. L-Proline + NAD+ <=> (S)-1-Pyrroline-5-carboxylate + NADH + H+ (R01248, EC 1.5.1.2). Catalysed by pyrroline-5-carboxylate reductase: proC.
  4-Guanidinobutanamide => 4-Guanidinobutanoate. 4-Guanidinobutanamide + H2O <=> 4-Guanidinobutanoate + Ammonia (R03180, EC 3.5.1.4). Catalysed by amidase: QS306_01885.
  4-Guanidinobutanoate <=> 4-Aminobutanoate. 4-Guanidinobutanoate + H2O <=> 4-Aminobutanoate + Urea (R01990, EC 3.5.3.7). Catalysed by guanidinobutyrase: speB (QS306_03545).
  4-Aminobutyraldehyde => 4-Aminobutanoate. 4-Aminobutyraldehyde + NADP+ + H2O <=> 4-Aminobutanoate + NADPH + H+ (R01986, EC 1.2.1.3). Catalysed by aldehyde dehydrogenase (NAD+): QS306_01995.
  4-Aminobutyraldehyde => 4-Aminobutanoate. 4-Aminobutyraldehyde + NAD+ + H2O <=> 4-Aminobutanoate + NADH + H+ (R02549, EC 1.2.1.3). Catalysed by aldehyde dehydrogenase (NAD+): QS306_01995.
  Putrescine => N-Acetylputrescine. Acetyl-CoA + Putrescine <=> CoA + N-Acetylputrescine (R01154, EC 2.3.1.57). Catalysed by diamine N-acetyltransferase: speG (QS306_13590).
  Putrescine => 4-Aminobutyraldehyde. Putrescine + Pyruvate <=> 4-Aminobutyraldehyde + L-Alanine (R08714, EC 2.6.1.113). Catalysed by putrescine---pyruvate transaminase: QS306_15025.
  L-Glutamate 5-semialdehyde => L-Glutamate. L-Glutamate 5-semialdehyde + NAD+ + H2O <=> L-Glutamate + NADH + H+ (R00245, EC 1.2.1.88). Catalysed by RHH-type transcriptional regulator, proline utilization regulon repressor / proline dehydrogenase / delta 1-pyrroline-5-carboxylate dehydrogenase: putA.
  (S)-1-Pyrroline-5-carboxylate => L-Glutamate. (S)-1-Pyrroline-5-carboxylate + NAD+ + 2 H2O <=> L-Glutamate + NADH + H+ (R00707, EC 1.2.1.88). Catalysed by RHH-type transcriptional regulator, proline utilization regulon repressor / proline dehydrogenase / delta 1-pyrroline-5-carboxylate dehydrogenase: putA.
  L-Proline => Hydroxyproline. L-Proline + 2-Oxoglutarate + Oxygen <=> Hydroxyproline + Succinate + CO2 (R01252, EC 1.14.11.2). Catalysed by prolyl 4-hydroxylase: QS306_16270.
  L-1-Pyrroline-3-hydroxy-5-carboxylate => Hydroxyproline. Hydroxyproline + NAD+ <=> L-1-Pyrroline-3-hydroxy-5-carboxylate + NADH + H+ (R03291, EC 1.5.1.2). Catalysed by pyrroline-5-carboxylate reductase: proC.
  L-1-Pyrroline-3-hydroxy-5-carboxylate => Hydroxyproline. Hydroxyproline + NADP+ <=> L-1-Pyrroline-3-hydroxy-5-carboxylate + NADPH + H+ (R03293, EC 1.5.1.2). Catalysed by pyrroline-5-carboxylate reductase: proC.
  L-4-Hydroxyglutamate semialdehyde => L-erythro-4-Hydroxyglutamate. L-erythro-4-Hydroxyglutamate + NADH + H+ <=> L-4-Hydroxyglutamate semialdehyde + NAD+ + H2O (R05051, EC 1.2.1.88). Catalysed by RHH-type transcriptional regulator, proline utilization regulon repressor / proline dehydrogenase / delta 1-pyrroline-5-carboxylate dehydrogenase: putA.
  L-1-Pyrroline-3-hydroxy-5-carboxylate => L-erythro-4-Hydroxyglutamate. L-1-Pyrroline-3-hydroxy-5-carboxylate + NAD+ + 2 H2O <=> L-erythro-4-Hydroxyglutamate + NADH + H+ (R04444, EC 1.2.1.88). Catalysed by RHH-type transcriptional regulator, proline utilization regulon repressor / proline dehydrogenase / delta 1-pyrroline-5-carboxylate dehydrogenase: putA.
  L-1-Pyrroline-3-hydroxy-5-carboxylate => L-erythro-4-Hydroxyglutamate. L-1-Pyrroline-3-hydroxy-5-carboxylate + NADP+ + 2 H2O <=> L-erythro-4-Hydroxyglutamate + NADPH + H+ (R04445, EC 1.2.1.88). Catalysed by RHH-type transcriptional regulator, proline utilization regulon repressor / proline dehydrogenase / delta 1-pyrroline-5-carboxylate dehydrogenase: putA.
  L-Proline <=> D-Proline (R01255, EC 5.1.1.4). Catalysed by proline racemase: QS306_08425.

Modules complete in this genome:
  Proline biosynthesis, glutamate => proline (M00015)
  Arginine succinyltransferase pathway, arginine => glutamate (M00879)
  Proline degradation, proline => glutamate (M00970)
